Organism: Beta vulgaris subsp. vulgaris
Source: MapMan bin assignment (MapMan store resource 534)

Subgroup 1 (6):
bv3_048870_jxsz, bv4_096510_zyeg, bv5_121240_hxss, bv7_170360_zgza, bv8_196990_guwj, bv8_199220_jgpr

Subgroup 2 (4):
bv2_032650_wwti, bv3_056210_sufi, bv4_071510_wmrx, bv9_212200_kzfq

MapMan bin: Protein modification > phosphorylation > CK protein kinase superfamily
Identifier: 18.4.4
Parent bin: Protein modification > phosphorylation
Child terms with annotated genes: Protein modification > phosphorylation > CK protein kinase superfamily > protein kinase (CKL) (6); Protein modification > phosphorylation > CK protein kinase superfamily > protein kinase (MLK) (4)
